Guanine degradation in Pan paniscus

Class: Purine metabolism. Proteins placed by automatic annotation (unreviewed entries).

Sub-pathway: xanthine from guanine
Step 1 of 1: guanine deaminase (EC 3.5.4.3). Genes: ENSPPAG00000038576.1 (A0A2R9BNQ9)
  guanine + H2O + H(+) = xanthine + NH4(+) [RHEA:14665]
